FMN biosynthesis in Buttiauxella izardii

Class: Cofactor biosynthesis. Proteins placed by automatic annotation (unreviewed entries).

Sub-pathway: FMN from riboflavin (ATP route)
Step 1 of 1: riboflavin kinase (EC 2.7.1.26); FAD synthase (EC 2.7.7.2). Genes: D6029_11050 (A0A3A5JQG6)
  riboflavin + ATP = FMN + ADP + H(+) [RHEA:14357]
  FMN + ATP + H(+) = FAD + diphosphate [RHEA:17237]
